Pathway: Glycerophospholipid metabolism - Roseburia hominis
KEGG pathway rho00564
Organism: Roseburia hominis (Prokaryotes > Bacteria > Clostridia > Roseburia)
Derived from the reference map by orthology, which does not show that the pathway is active here.
Class: Metabolism > Lipid metabolism

## Reactions
  Phosphatidate => CDP-diacylglycerol. CTP + Phosphatidate <=> Diphosphate + CDP-diacylglycerol (R01799, EC 2.7.7.41). Catalysed by phosphatidate cytidylyltransferase: RHOM_07180.
  sn-Glycero-3-phosphocholine => sn-Glycerol 3-phosphate + Choline. sn-Glycero-3-phosphocholine + H2O <=> Choline + sn-Glycerol 3-phosphate (R01030, EC 3.1.4.46). Catalysed by glycerophosphoryl diester phosphodiesterase: RHOM_00355.
  sn-Glycerol 3-phosphate <=> Glycerone phosphate. sn-Glycerol 3-phosphate + NAD+ <=> Glycerone phosphate + NADH + H+ (R00842, EC 1.1.1.94). Catalysed by glycerol-3-phosphate dehydrogenase (NAD(P)+): gpsA (RHOM_09700).
  1-Acyl-sn-glycerol 3-phosphate => Phosphatidate. Phosphatidate + CoA <=> 1-Acyl-sn-glycerol 3-phosphate + Acyl-CoA (R02241, EC 2.3.1.51). Catalysed by 1-acyl-sn-glycerol-3-phosphate acyltransferase: RHOM_13125, RHOM_07585.
  sn-Glycerol 3-phosphate <=> Glycerone phosphate. sn-Glycerol 3-phosphate + NADP+ <=> Glycerone phosphate + NADPH + H+ (R00844, EC 1.1.1.94). Catalysed by glycerol-3-phosphate dehydrogenase (NAD(P)+): gpsA.
  sn-Glycerol 3-phosphate <=> Glycerone phosphate. sn-Glycerol 3-phosphate + FAD <=> Glycerone phosphate + FADH2 (R00848, EC 1.1.5.3). Catalysed by glycerol-3-phosphate dehydrogenase: RHOM_01305, RHOM_02425.
  sn-Glycerol 3-phosphate => 1-Acyl-sn-glycerol 3-phosphate. Acyl phosphate + sn-Glycerol 3-phosphate <=> 1-Acyl-sn-glycerol 3-phosphate + Orthophosphate (R12241, EC 2.3.1.275). Catalysed by acyl phosphate:glycerol-3-phosphate acyltransferase: RHOM_01195, RHOM_09705.
  Ethanolamine <=> Acetaldehyde. Ethanolamine <=> Acetaldehyde + Ammonia (R00749, EC 4.3.1.7). Catalysed by ethanolamine ammonia-lyase large subunit: RHOM_00335; ethanolamine ammonia-lyase small subunit: RHOM_00340; ethanolamine utilization protein EutA: eutA (RHOM_00330).
  sn-Glycero-3-phosphoethanolamine => Ethanolamine + sn-Glycerol 3-phosphate. sn-Glycero-3-phosphoethanolamine + H2O <=> Ethanolamine + sn-Glycerol 3-phosphate (R01470, EC 3.1.4.46). Catalysed by glycerophosphoryl diester phosphodiesterase: RHOM_00355.
  CDP-diacylglycerol => Phosphatidylglycerophosphate. CDP-diacylglycerol + sn-Glycerol 3-phosphate <=> CMP + Phosphatidylglycerophosphate (R01801, EC 2.7.8.5). Catalysed by CDP-diacylglycerol---glycerol-3-phosphate 3-phosphatidyltransferase: RHOM_07360.
  CDP-diacylglycerol + Phosphatidylglycerol => Cardiolipin. Phosphatidylglycerol + CDP-diacylglycerol <=> Cardiolipin + CMP (R02030, EC 2.7.8.41). Catalysed by cardiolipin synthase (CMP-forming): RHOM_15195.
  Phosphatidylglycerol => Cardiolipin. 2 Phosphatidylglycerol <=> Cardiolipin + Glycerol (R07390, EC 2.7.8.-). Catalysed by cardiolipin synthase A/B: RHOM_11560, RHOM_08450, RHOM_13755, RHOM_15230.
  Phosphatidylglycerol => Cardiolipin. Phosphatidylglycerol + Phosphatidylethanolamine <=> Cardiolipin + Ethanolamine (R11062, EC 2.7.8.-). Catalysed by cardiolipin synthase C: RHOM_13740, RHOM_15215.

## Other genes on the map
  RHOM_00360: lysophospholipase L2 PLDB, hydrolase of alpha/beta superfamily protein [K01048; EC 3.1.1.5]
